KBase model GCF_000023985.1, a genome-scale metabolic model of Methanocaldococcus fervens AG86: subsystems with one or two reactions
The model file names no subsystems; reactions are grouped by the subsystem or pathway that their identifiers have in BiGG, VMH, KEGG or MetaCyc, so a group may be only a fragment of its pathway.

(aminomethyl)phosphonate degradation
1. diphosphate phosphohydrolase, EC 3.6.1.1
   H2O + PPi → 2 Phosphate + H+  (cytosol)
   Genes: MEFER_RS01125

Transport, Vacuolar
1. H2Ot5
   H2O [cytosol] → H2O [extracellular space]

Inositol phosphate metabolism
1. 1D-myo-Inositol 1-phosphate phosphohydrolase, EC 3.1.3.25
   H2O + Inositol 1-phosphate → Phosphate + L-Inositol  (cytosol)
   Genes: MEFER_RS01710
2. 1D-myo-Inositol 4-phosphate phosphohydrolase, EC 3.1.3.25
   H2O + Inositol 4-phosphate → Phosphate + L-Inositol  (cytosol)
   Genes: MEFER_RS01710

Purine and Pyrimidine Biosynthesis
1. dihydroorotic acid (menaquinone-8), EC 1.3.3.1
   S-Dihydroorotate + Menaquinone 8 → Orotate + Menaquinol 8  (cytosol)
   Genes: MEFER_RS03345 and MEFER_RS05120

Fructose and mannose metabolism
1. L-Fuculose-1-phosphate lactaldehyde-lyase, EC 4.1.2.17
   L-Fuculose1-phosphate ⇌ Glycerone-phosphate + L-Lactaldehyde  (cytosol)
   Genes: fucA [MEFER_RS00565]
2. D-Mannose 6-phosphate 1,6-phosphomutase, EC 5.4.2.8
   D-mannose-6-phosphate ⇌ D-Mannose1-phosphate  (cytosol)
   Genes: glmM [MEFER_RS03920] and MEFER_RS06045

Peptidoglycan Metabolism
1. Undecaprenyl-diphospho-N-acetylmuramoyl-(N-acetylglucosamine)-, EC 6.3.1.2
   ATP + NH3 + Undecaprenyl-diphospho-N-acetylmuramoyl-(N-acetylglucosamine)-L-alanyl-D-glutamyl-L-lysyl-D-alanyl-D-alanine → ADP + Phosphate + H+ + Undecaprenyl-diphospho-N-acetylmuramoyl-(N-acetylglucosamine)-L-alanyl-D-glutaminyl-L-lysyl-D-alanyl-D-alanine  (cytosol)
   Genes: glnA [MEFER_RS00860]

Synthesis and degradation of ketone bodies
1. acetyl-CoA:acetoacetyl-CoA C-acetyltransferase (thioester-hydrolysing, carboxymethyl-forming), EC 2.3.3.10, 4.1.3.5
   H2O + Acetyl-CoA + Acetoacetyl-CoA → CoA + H+ + HMG-CoA  (cytosol)
   Genes: MEFER_RS07500

Pyruvate metabolism
1. ATP:pyruvate,water phosphotransferase, EC 2.7.9.2
   H2O + ATP + Pyruvate → Phosphate + AMP + Phosphoenolpyruvate + 3 H+  (cytosol)
   Genes: ppsA [MEFER_RS03965]

Pentose and glucuronate interconversions
1. UTP:alpha-D-glucose-1-phosphate uridylyltransferase, EC 2.7.7.9
   UTP + Glucose-1-phosphate ⇌ PPi + UDP-glucose  (cytosol)
   Genes: galU [MEFER_RS02690]

superpathway of chorismate metabolism
1. GTP 7,8-8,9-dihydrolase, EC 3.5.4.16
   H2O + GTP → Formate + H+ + 7,8-Dihydroneopterin 3'-triphosphate  (cytosol)
   Genes: mptA [MEFER_RS05210]
2. 1,4-dihydroxy-2-naphthoate octaprenyltransferase, EC 2.5.1.74
   1-4-Dihydroxy-2-naphthoate + Farnesylfarnesylgeraniol → CO2 + PPi + 2-Demethylmenaquinol 8  (cytosol)

Lysine degradation
1. 6-Amino-2-oxohexanoate cyclation
   2-Oxo-6-aminocaproate → H2O + H+ + delta1-Piperideine-2-carboxylate  (cytosol)
2. L-Lysine 2,3-aminomutase, EC 5.4.3.2
   L-Lysine ⇌ L-beta-Lysine  (cytosol)
   Genes: MEFER_RS01220

Galactose metabolism
1. UDPglucose 4-epimerase, EC 5.1.3.2
   UDP-glucose ⇌ UDP-galactose  (cytosol)
   Genes: MEFER_RS02355

Citric Acid Cycle
1. fumarate reductase, EC 1.3.99.1
   Fumarate + Menaquinol 8 ⇌ Succinate + Menaquinone 8  (cytosol)
   Genes: tfrA [MEFER_RS06295] or (tfrA [MEFER_RS06295] and tfrB [MEFER_RS01955])
2. fumarate reductase, EC 1.3.99.1
   Fumarate + 2-Demethylmenaquinol 8 ⇌ Succinate + 2-Demethylmenaquinone 8  (cytosol)
   Genes: tfrA [MEFER_RS06295] or (tfrA [MEFER_RS06295] and tfrB [MEFER_RS01955])

Oxidoreduction of electron transfer metabolites
1. NADH dehydrogenase (ubiquinone-8 & 3.5 protons), EC 1.6.5.3
   NADH [cytosol] + 4.5 H+ [cytosol] + Ubiquinone-8 [cytosol] ⇌ NAD [cytosol] + 3.5 H+ [extracellular space] + Ubiquinol-8 [cytosol]
   Genes: MEFER_RS02975

Lipid A-core biosynthesis (E. coli K-12)
1. heptosyltransferase I (LPS core synthesis), EC 2.4.-.-
   3 H+ + kdo2-lipid a + ADP-L-glycero-D-manno-heptose → ADP + heptosyl-kdo2-lipidA  (cytosol)
2. heptosyltransferase II (LPS core synthesis), EC 2.-.-.-
   ADP-L-glycero-D-manno-heptose + heptosyl-kdo2-lipidA ⇌ ADP + heptosyl-heptosyl-kdo2-lipidA  (cytosol)
   Genes: MEFER_RS02525

Glutathione metabolism
1. L-cysteinylglycine dipeptidase, EC 3.4.11.1, 3.4.11.2, 3.4.11.23
   H2O + Cys-Gly ⇌ Glycine + L-Cysteine  (cytosol)
   Genes: map [MEFER_RS07680] or MEFER_RS05965
2. glutathione gamma-glutamylaminopeptidase, EC 2.3.2.2, 3.4.19.13
   L-Glutamate + Cys-Gly → H2O + GSH  (cytosol)

adenosylcobalamin biosynthesis II (aerobic)
1. S-adenosyl-L-methionine:uroporphyrinogen-III C-methyltransferase, EC 2.1.1.107
   S-Adenosyl-L-methionine + UroporphyrinogenIII ⇌ S-Adenosyl-homocysteine + H+ + Precorrin 1  (cytosol)
   Genes: cobA [MEFER_RS04275]
2. S-adenosyl-L-methionine:precorrin-1 C-methyltransferase, EC 2.1.1.107
   S-Adenosyl-L-methionine + Precorrin 1 ⇌ S-Adenosyl-homocysteine + Precorrin 2  (cytosol)
   Genes: cobA [MEFER_RS04275]

Vitamin B6 metabolism
1. O-Phospho-4-hydroxy-L-threonine phospho-lyase (adding water), EC 4.2.3.1
   H2O + 4-(Phosphonooxy)-threonine → Phosphate + 4-Hydroxy-L-threonine  (cytosol)
   Genes: thrC [MEFER_RS00195]
2. Pyridoxal 5-phosphate synthase
   L-Glutamine + Glyceraldehyde3-phosphate + D-Ribulose5-phosphate → 3 H2O + Phosphate + Pyridoxal phosphate + L-Glutamate + H+  (cytosol)
   Genes: pdxT [MEFER_RS03660] or pdxS [MEFER_RS03120]

aerobic respiration I (cytochrome c)
1. fumarate reductase complex (i.e. FRD, involved in anaerobic respiration, repressed in aerobic respiration), EC 1.3.5.1, 1.3.99.1
   Succinate + Ubiquinone-8 ⇌ Fumarate + Ubiquinol-8  (cytosol)
   Genes: tfrA [MEFER_RS06295] or (tfrA [MEFER_RS06295] and tfrB [MEFER_RS01955])

Selenocompound metabolism
1. ATP:selenide, water phosphotransferase, EC 2.7.9.3
   H2O + ATP + Selenide ⇌ Phosphate + AMP + 2 H+ + Selenophosphate  (cytosol)
   Genes: selD [MEFER_RS04155]

Carbon fixation in photosynthetic organisms
1. D-Fructose 6-phosphate:D-glyceraldehyde-3-phosphate glycolaldehyde transferase, EC 2.2.1.1
   D-fructose-6-phosphate + Glyceraldehyde3-phosphate ⇌ D-Xylulose5-phosphate + D-Erythrose4-phosphate  (cytosol)
   Genes: MEFER_RS03110 or MEFER_RS03100

Central Metabolism
1. 2-oxoglutarate synthase (rev), EC 1.2.7.3
   CO2 + H+ + Succinyl-CoA + Reducedferredoxin ⇌ CoA + 2-Oxoglutarate + Oxidizedferredoxin  (cytosol)
   Genes: MEFER_RS00685 or MEFER_RS03935 or MEFER_RS03940 or MEFER_RS02515

Carbon fixation pathways in prokaryotes
1. Succinate:(acceptor) oxidoreductase, EC 1.3.99.1
   Fumarate + FADH2 → FAD + Succinate + H+  (cytosol)
   Genes: tfrA [MEFER_RS06295] and tfrB [MEFER_RS01955]

Channel-type facilitator
1. potassium transport out via proton antiport, EC 2.A.37.-.-
   H+ [extracellular space] + K+ [cytosol] ⇌ H+ [cytosol] + K+ [extracellular space]
   Genes: MEFER_RS07370 or MEFER_RS00090

superpathway of histidine, purine, and pyrimidine biosynthesis
1. (S)-dihydroorotate:quinone oxidoreductase, EC 1.3.3.1, 1.3.5.2
   S-Dihydroorotate + Ubiquinone-8 → Orotate + Ubiquinol-8  (cytosol)
   Genes: MEFER_RS03345 and MEFER_RS05120

Transport, Outer Membrane Porin
1. Potassium uptake, EC 1.A.1.-.-
   K+ [extracellular space] ⇌ K+ [cytosol]
   Genes: MEFER_RS03750

superpathway of purine nucleotides de novo biosynthesis II
1. glycinamide ribonucleotide transformylase, EC 2.1.2.-
   ATP + Formate + GAR → ADP + Phosphate + H+ + N-Formyl-GAR  (cytosol)
   Genes: purT [MEFER_RS01820]

Phenylalanine metabolism
1. L-Phenylalanine:2-oxoglutarate aminotransferase, EC 2.6.1.1, 2.6.1.5, 2.6.1.57
   2-Oxoglutarate + L-Phenylalanine ⇌ L-Glutamate + Phenylpyruvate  (cytosol)
   Genes: MEFER_RS07395 and hisC [MEFER_RS04250]

L-isoleucine degradation I
1. (S)-3-methyl-2-oxopentanoate:NAD+ 2-oxidoreductase (CoA-methylbutanoylating), EC 1.2.1.-, 1.2.1.25
   NAD + CoA + 3MOP → NADH + CO2 + 2-Methylbutyryl-CoA  (cytosol)

Cell Envelope Biosynthesis
1. fatty-acyl-ACP hydrolase, EC 3.1.2.14
   ACP + hexadecenoate → H2O + Hexadecenoyl-ACP  (cytosol)

Valine, leucine, and isoleucine metabolism
1. acyl-CoA dehydrogenase (isovaleryl-CoA), EC 1.3.99.10
   NADH + H+ + Dimethylacryloyl-CoA → NAD + Isovaleryl-CoA  (cytosol)
2. 3-isopropylmalate dehydrogenase
   NAD + 2-Isopropylmalate → NADH + CO2 + 4MOP  (cytosol)

Fatty acid synthesis
1. b-ketoacyl synthetase (n-C16:1)
   6 H2O + 13 NADP + 8 CoA + 7 CO2 + hexadecenoate → 13 NADPH + Acetyl-CoA + 19 H+ + 7 Malonyl-CoA  (cytosol)
2. Fatty acid biosynthesis (n-C18:0)
   8 H2O + 16 NADP + 7 CO2 + 7 ACP + Octadecanoyl-ACP → 16 NADPH + 15 H+ + Acetoacetyl-ACP + 7 Malonyl-acyl-carrierprotein-  (cytosol)

Toluene degradation
1. 4-hydroxybenzaldehyde:NAD+ oxidoreductase, EC 1.2.1.28, 1.2.1.64
   H2O + NAD + p-Hydroxybenzaldehyde → NADH + 2 H+ + 4-Hydroxybenzoate  (cytosol)

Sulfur metabolism
1. Sulfite:ferricytochrome-c oxidoreductase, EC 1.8.2.1
   Sulfate + 3 H+ + 2 Cytochrome c2+ → H2O + Sulfite + 2 Cytochrome c3+  (cytosol)
2. hydrogen-sulfide:NADP+ oxidoreductase, EC 1.8.1.2, 1.8.2.2
   3 NADPH + 3 H+ + Sulfite → 3 H2O + 3 NADP + H2S  (cytosol)

Nucleotide Salvage Pathway
1. Nucleoside triphosphate tripolyhydrolase, EC 3.1.5.1
   Guanosine + Triphosphate → H2O + GTP  (cytosol)

Threonine and Lysine Metabolism
1. diaminopimelate dehydrogenase
   NADPH + NH3 + 2 H+ + tetrahydrodipicolinate → NADP + meso-2,6-Diaminopimelate  (cytosol)

Fatty Acid Degradation
1. Acetyl-CoA:acetyl-CoA C-acetyltransferase, EC 2.3.1.9
   2 Acetyl-CoA → CoA + Acetoacetyl-CoA  (cytosol)

Fatty Acid Metabolism
1. Fatty acid oxidation (n-C16:1)
   7 NADH + PPi + AMP + 8 Acetyl-CoA + 2 H+ + 6 FADH2 → 7 H2O + ATP + 7 NAD + 8 CoA + 6 FAD + hexadecenoate  (cytosol)
2. fatty acid synthase (n-C18:0)
   2 NADPH + 3 H+ + Malonyl-CoA + Palmitate → H2O + 2 NADP + CoA + CO2 + ocdca  (cytosol)

hydrogen oxidation II (aerobic, NAD)
1. Hydrogen:NAD+ oxidoreductase, EC 1.12.1.2, 1.12.1.5
   NADH + H+ → NAD + H2  (cytosol)

D-Alanine metabolism
1. alanine racemase, EC 5.1.1.1
   L-Alanine → D-Alanine  (cytosol)
2. D-AlanineD-Alanine ligase (ADP-forming), EC 6.3.2.4
   ATP + 2 D-Alanine → ADP + Phosphate + H+ + Ala-Ala  (cytosol)

beta-Alanine metabolism
1. 3-Oxopropanoate:NAD+ oxidoreductase (decarboxylating, CoA-acetylating), EC 1.2.1.18, 1.2.1.27
   NADH + CO2 + Acetyl-CoA → NAD + CoA + 3-Oxopropanoate  (cytosol)
2. L-Alanine:3-oxopropanoate aminotransferase, EC 2.6.1.18
   L-Alanine + 3-Oxopropanoate → Pyruvate + beta-Alanine  (cytosol)

Caffeine metabolism
1. rxn07760, EC 1.13.12.-
   H2O + NADP + Formaldehyde + XAN → NADPH + O2 + H+ + 1-Methylxanthine  (cytosol)
2. rxn07766, EC 1.13.12.-
   H2O + NADP + Formaldehyde + 1-Methylxanthine → NADPH + O2 + H+ + Theophylline  (cytosol)

Fatty acid elongation
1. b-ketoacyl synthetase (palmitate, n-C16:0)
   14 NADPH + Acetyl-CoA + 20 H+ + 7 Malonyl-CoA → 6 H2O + 14 NADP + 8 CoA + 7 CO2 + Palmitate  (cytosol)

Teichoic acid biosynthesis
1. trans-hexaprenyltranstransferase, EC 2.5.1.-, 2.5.1.30
   Isopentenyldiphosphate + all-trans-Hexaprenyl diphosphate → PPi + H+ + all-trans-Heptaprenyl diphosphate  (cytosol)

L-lysine biosynthesis I
1. L-Aspartate-4-semialdehyde hydro-lyase (adding pyruvate and cyclizing), EC 4.2.1.52
   Pyruvate + L-Aspartate4-semialdehyde → 2 H2O + H+ + Dihydrodipicolinate  (cytosol)

superpathway of (Kdo)2-lipid A biosynthesis
1. D-arabinose-5-phosphate aldose-ketose-isomerase, EC 5.3.1.13
   D-Ribulose5-phosphate → D-Arabinose5-phosphate  (cytosol)

Membrane Lipid Metabolism
1. 3-hydroxy-myristoyl-ACP synthesis
   NADPH + Dodecanoyl-ACP + Malonyl-acyl-carrierprotein- → NADP + CO2 + HMA + ACP  (cytosol)

Alternate Carbon Metabolism
1. UDP-N-acetyl-D-glucosamine pyrophosphohydrolase (periplasm), EC 3.6.1.45
   2 H+ + UMP + N-Acetyl-D-glucosamine1-phosphate → H2O + UDP-N-acetylglucosamine  (cytosol)

Transport, extracellular
1. calcium transport in/out via proton antiporter, EC 2.A.19.-.-
   Ca2+ [extracellular space] + H+ [cytosol] → Ca2+ [cytosol] + H+ [extracellular space]